Organism: Myotis lucifugus. Proteins placed by automatic annotation (unreviewed entries).

Member: sulfite oxidase (EC 1.8.3.1). Genes: SUOX (G1P0J9)
  sulfite + O2 + H2O = sulfate + H2O2 [RHEA:24600]

Pathway: sulfur metabolism (energy metabolism) in Myotis lucifugus.
